Carbon fixation in photosynthetic organisms - Drepanopeziza brunnea
KEGG pathway mbe00710
Organism: Drepanopeziza brunnea (Eukaryotes > Fungi > Ascomycetes > Leotiomycetes)
Genes are placed on KEGG's reference pathway by orthology. The organism may not use every step.
Class: Metabolism > Energy metabolism

Reductive pentose phosphate cycle (Calvin cycle) (module M00165, partly present):
Step 1: CO2 + D-Ribulose 1,5-bisphosphate => 3-Phospho-D-glycerate. Reaction R00024. No gene is listed for this step.
Step 2: 3-Phospho-D-glycerate => 3-Phospho-D-glyceroyl phosphate. ATP + 3-Phospho-D-glycerate <=> ADP + 3-Phospho-D-glyceroyl phosphate (R01512, EC 2.7.2.3). Catalysed by phosphoglycerate kinase: MBM_05817.
Step 3: 3-Phospho-D-glyceroyl phosphate => D-Glyceraldehyde 3-phosphate. D-Glyceraldehyde 3-phosphate + Orthophosphate + NAD+ <=> 3-Phospho-D-glyceroyl phosphate + NADH + H+ (R01061, EC 1.2.1.12). Catalysed by glyceraldehyde 3-phosphate dehydrogenase (phosphorylating): MBM_05497.
Step 4: D-Glyceraldehyde 3-phosphate <=> Glycerone phosphate (R01015, EC 5.3.1.1). Catalysed by triosephosphate isomerase (TIM): MBM_02847.
Step 5: D-Glyceraldehyde 3-phosphate + Glycerone phosphate => D-Fructose 1,6-bisphosphate. D-Fructose 1,6-bisphosphate <=> Glycerone phosphate + D-Glyceraldehyde 3-phosphate (R01068, EC 4.1.2.13). Catalysed by fructose-bisphosphate aldolase, class II: MBM_01026, MBM_02656, MBM_05773, MBM_06188.
Step 6: D-Fructose 1,6-bisphosphate => D-Fructose 6-phosphate. D-Fructose 1,6-bisphosphate + H2O <=> D-Fructose 6-phosphate + Orthophosphate (R00762, EC 3.1.3.11). Catalysed by fructose-1,6-bisphosphatase I: MBM_01098.
Step 7: D-Fructose 6-phosphate + D-Glyceraldehyde 3-phosphate <=> D-Erythrose 4-phosphate + D-Xylulose 5-phosphate (R01067, EC 2.2.1.1). Catalysed by transketolase: MBM_04702.
Step 8: D-Erythrose 4-phosphate + Glycerone phosphate => Sedoheptulose 1,7-bisphosphate. Sedoheptulose 1,7-bisphosphate <=> Glycerone phosphate + D-Erythrose 4-phosphate (R01829, EC 4.1.2.13). Catalysed by fructose-bisphosphate aldolase, class II: MBM_01026, MBM_02656, MBM_05773, MBM_06188.
Step 9: From the product of step 7: D-Erythrose 4-phosphate + D-Fructose 6-phosphate => Sedoheptulose 7-phosphate + D-Glyceraldehyde 3-phosphate. Sedoheptulose 7-phosphate + D-Glyceraldehyde 3-phosphate <=> D-Erythrose 4-phosphate + D-Fructose 6-phosphate (R08575, EC 2.2.1.2). Catalysed by transaldolase: MBM_09374.
Step 10: From the product of step 8: Sedoheptulose 1,7-bisphosphate => Sedoheptulose 7-phosphate. Reaction R01845. No gene is listed for this step.
Step 11: Sedoheptulose 7-phosphate + D-Glyceraldehyde 3-phosphate <=> D-Ribose 5-phosphate + D-Xylulose 5-phosphate (R01641, EC 2.2.1.1). Catalysed by transketolase: MBM_04702.
Step 12: D-Ribose 5-phosphate <=> D-Ribulose 5-phosphate (R01056, EC 5.3.1.6). Catalysed by ribose 5-phosphate isomerase A: MBM_00789; ribose 5-phosphate isomerase B: MBM_02867.
Step 13: From the product of step 11: D-Xylulose 5-phosphate => D-Ribulose 5-phosphate. D-Ribulose 5-phosphate <=> D-Xylulose 5-phosphate (R01529, EC 5.1.3.1). Catalysed by ribulose-phosphate 3-epimerase: MBM_02232.
Step 14: D-Ribulose 5-phosphate => D-Ribulose 1,5-bisphosphate. Reaction R01523. No gene is listed for this step.

C4-dicarboxylic acid cycle, phosphoenolpyruvate carboxykinase type (module M00170, partly present):
Step 1: Phosphoenolpyruvate => Oxaloacetate. Reaction R00345. No gene is listed for this step.
Step 2: Oxaloacetate <=> L-Aspartate. L-Aspartate + 2-Oxoglutarate <=> Oxaloacetate + L-Glutamate (R00355, EC 2.6.1.1). Catalysed by aspartate aminotransferase, cytoplasmic: MBM_00726; aspartate aminotransferase, mitochondrial: MBM_08997.
Step 3: L-Aspartate <=> Oxaloacetate. Reaction R00355 (MBM_00726, MBM_08997), as in step 2 of module M00170.
Step 4: Oxaloacetate => Phosphoenolpyruvate. ATP + Oxaloacetate <=> ADP + Phosphoenolpyruvate + CO2 (R00341, EC 4.1.1.49). Catalysed by phosphoenolpyruvate carboxykinase (ATP): MBM_06441.

Further reactions:
Oxaloacetate => (S)-Malate. (S)-Malate + NAD+ <=> Oxaloacetate + NADH + H+ (R00342, EC 1.1.1.37). Catalysed by malate dehydrogenase: MBM_01251, MBM_08185.
Pyruvate <=> L-Alanine. L-Alanine + 2-Oxoglutarate <=> Pyruvate + L-Glutamate (R00258, EC 2.6.1.2). Catalysed by alanine transaminase: MBM_05177.
(S)-Malate <=> Pyruvate + CO2. (S)-Malate + NADP+ <=> Pyruvate + CO2 + NADPH + H+ (R00216, EC 1.1.1.40). Catalysed by malate dehydrogenase (oxaloacetate-decarboxylating)(NADP+): MBM_07097.
